Clusters of the STRING functional association network
Organism: Nicotiana tabacum

Mostly uncharacterized, incl. LEAF RUST 10 DISEASE-RESISTANCE LOCUS RECEPTOR-LIKE PROTEIN KINASE-like 1.1/1.2/1.3/1.4/1.5, and Receptor-like protein kinase ANXUR1-like: LOC107759223, LOC107765393, LOC107765709, LOC107765890, LOC107765909, LOC107766683, LOC107766676, LOC107768102, LOC107768850, LOC107773631, LOC107773632, LOC107778604, LOC107782505, LOC107782612, LOC107782731, LOC107783154, LOC107786036, LOC107787525, LOC107789097, LOC107791142, LOC107793766, LOC107794818, LOC107803544, LOC107804306, LOC107810176, LOC107813886, LOC107814433, LOC107817543, LOC107817780, LOC107820190, LOC107822275, LOC107822501, LOC107826164, LOC107829361, LOC107829500, LOC107830140, LOC107831360, LOC107832471, Dsk1
Mixed, incl. LEAF RUST 10 DISEASE-RESISTANCE LOCUS RECEPTOR-LIKE PROTEIN KINASE-like 1.1/1.2/1.3/1.4/1.5, and Proline-rich receptor-like protein kinase PERK1-13-like: LOC107759223, LOC107765393, LOC107765890, LOC107766683, LOC107766676, LOC107773631, LOC107773632, LOC107782612, LOC107782731, LOC107786036, LOC107787525, LOC107789097, LOC107791142, LOC107804306, LOC107810176, LOC107813886, LOC107814433, LOC107817543, LOC107817780, LOC107822275, LOC107826164, LOC107829361, LOC107832471
Mixed, incl. LEAF RUST 10 DISEASE-RESISTANCE LOCUS RECEPTOR-LIKE PROTEIN KINASE-like 1.1/1.2/1.3/1.4/1.5, and Proline-rich receptor-like protein kinase PERK1-13-like: LOC107759223, LOC107765393, LOC107765890, LOC107766676, LOC107773631, LOC107773632, LOC107782731, LOC107786036, LOC107787525, LOC107789097, LOC107791142, LOC107804306, LOC107817543, LOC107822275, LOC107826164, LOC107829361, LOC107832471
LEAF RUST 10 DISEASE-RESISTANCE LOCUS RECEPTOR-LIKE PROTEIN KINASE-like 1.1/1.2/1.3/1.4/1.5, and Proline-rich receptor-like protein kinase PERK1-13-like: LOC107759223, LOC107765890, LOC107766676, LOC107773631, LOC107773632, LOC107804306
SecY conserved site, and Translation initiation factor IF-1: infA, rps13, LOC107774575, LOC107788151, LOC107792495, LOC107804300, RPL8
Mixed, incl. LEAF RUST 10 DISEASE-RESISTANCE LOCUS RECEPTOR-LIKE PROTEIN KINASE-like 1.1/1.2/1.3/1.4/1.5, and Legume lectin domain: LOC107765393, LOC107782731, LOC107787525, LOC107789097, LOC107822275, LOC107826164, LOC107832471
Mixed, incl. Serine/threonine-protein kinase-like protein CCR3/CCR4, and PAS fold: LOC107766683, LOC107782612, LOC107810176, LOC107813886, LOC107814433, LOC107817780
Mixed, incl. Receptor-like protein kinase ANXUR1-like, and Receptor-like cytosolic serine/threonine-protein kinase RBK1/2/STUNTED: LOC107765709, LOC107765909, LOC107768102, LOC107768850, LOC107778604, LOC107782505, LOC107783154, LOC107803544, LOC107820190, LOC107822501, LOC107829500, LOC107830140, Dsk1
Mixed, incl. Receptor-like protein kinase ANXUR1-like, and Receptor-like cytosolic serine/threonine-protein kinase RBK1/2/STUNTED: LOC107765709, LOC107768102, LOC107803544, LOC107822501, LOC107830140
Mixed, incl. Transcription factor PIF1-like, basic helix-loop-helix domain, and Receptor-like protein kinase ANXUR1-like: LOC107765909, LOC107768850, LOC107778604, LOC107782505, LOC107783154, Dsk1
Mixed, incl. LEAF RUST 10 DISEASE-RESISTANCE LOCUS RECEPTOR-LIKE PROTEIN KINASE-like 1.1/1.2/1.3/1.4/1.5, and Legume lectin domain: LOC107767366, LOC107776219, LOC107792526, LOC107815359, LOC107830708
Mixed, incl. LEAF RUST 10 DISEASE-RESISTANCE LOCUS RECEPTOR-LIKE PROTEIN KINASE-like 1.1/1.2/1.3/1.4/1.5, and Calcium-dependent protein kinase activity: LOC107759757, LOC107760826, LOC107763101, LOC107767341, LOC107769501, LOC107771459, LOC107771760, LOC107771937, LOC107782732, LOC107786702, LOC107790492, LOC107795048, LOC107803082, LOC107803737, LOC107805681, LOC107808032, LOC107809716, LOC107809940, LOC107820418, LOC107822489, LOC107822565, LOC107825481, LOC107826428, LOC107828043, LOC107828256, LOC107830085, LOC107772483
Mostly uncharacterized, incl. LEAF RUST 10 DISEASE-RESISTANCE LOCUS RECEPTOR-LIKE PROTEIN KINASE-like 1.1/1.2/1.3/1.4/1.5, and Receptor-like cytosolic serine/threonine-protein kinase RBK1/2/STUNTED: LOC107760826, LOC107769501, LOC107771760, LOC107771937, LOC107786702, LOC107790492, LOC107795048, LOC107803082, LOC107803737, LOC107805681, LOC107808032, LOC107809716, LOC107820418, LOC107825481, LOC107826428, LOC107828043, LOC107772483
Mixed, incl. LEAF RUST 10 DISEASE-RESISTANCE LOCUS RECEPTOR-LIKE PROTEIN KINASE-like 1.1/1.2/1.3/1.4/1.5, and Calcium-dependent protein kinase activity: LOC107760826, LOC107786702, LOC107790492, LOC107803082, LOC107808032, LOC107825481, LOC107826428
Mixed, incl. Receptor-like cytosolic serine/threonine-protein kinase RBK1/2/STUNTED, and LEAF RUST 10 DISEASE-RESISTANCE LOCUS RECEPTOR-LIKE PROTEIN KINASE-like 1.1/1.2/1.3/1.4/1.5: LOC107769501, LOC107771937, LOC107795048, LOC107803737, LOC107805681, LOC107820418, LOC107828043
Mixed, incl. Response to cycloheximide, and Legume lectin, beta chain, Mn/Ca-binding site: LOC107759757, LOC107763101, LOC107767341, LOC107809940, LOC107822565, LOC107828256, LOC107830085
Mixed, incl. EGF-type aspartate/asparagine hydroxylation site, and LEAF RUST 10 DISEASE-RESISTANCE LOCUS RECEPTOR-LIKE PROTEIN KINASE-like 1.1/1.2/1.3/1.4/1.5: LOC107760832, LOC107762136, LOC107762344, LOC107762662, LOC107763179, LOC107763514, LOC107771498, LOC107771586, LOC107773630, LOC107773843, LOC107776675, LOC107777427, LOC107777885, LOC107779692, LOC107780213, LOC107781494, LOC107782491, LOC107784355, LOC107785501, LOC107788142, LOC107795377, LOC107797768, LOC107799979, LOC107803604, LOC107808056, LOC107812047, LOC107812233, LOC107814863, LOC107815101, LOC107817248, LOC107817466, LOC107817536, LOC107828977, LOC107829178, LOC107832029
Mixed, incl. EGF-type aspartate/asparagine hydroxylation site, and LEAF RUST 10 DISEASE-RESISTANCE LOCUS RECEPTOR-LIKE PROTEIN KINASE-like 1.1/1.2/1.3/1.4/1.5: LOC107760832, LOC107762662, LOC107763514, LOC107771586, LOC107773843, LOC107780213, LOC107781494, LOC107782491, LOC107784355, LOC107785501, LOC107795377, LOC107797768, LOC107808056, LOC107812047, LOC107812233, LOC107814863, LOC107815101, LOC107828977, LOC107832029
Mixed, incl. EGF-type aspartate/asparagine hydroxylation site, and LEAF RUST 10 DISEASE-RESISTANCE LOCUS RECEPTOR-LIKE PROTEIN KINASE-like 1.1/1.2/1.3/1.4/1.5: LOC107760832, LOC107762662, LOC107763514, LOC107771586, LOC107781494, LOC107782491, LOC107784355, LOC107797768, LOC107808056, LOC107812047, LOC107812233, LOC107814863, LOC107815101
Mixed, incl. Calcium-binding EGF-like domain, and LEAF RUST 10 DISEASE-RESISTANCE LOCUS RECEPTOR-LIKE PROTEIN KINASE-like 1.1/1.2/1.3/1.4/1.5: LOC107762662, LOC107771586, LOC107781494, LOC107797768, LOC107812047, LOC107812233, LOC107815101
Mixed, incl. EGF-type aspartate/asparagine hydroxylation site, and LEAF RUST 10 DISEASE-RESISTANCE LOCUS RECEPTOR-LIKE PROTEIN KINASE-like 1.1/1.2/1.3/1.4/1.5: LOC107760832, LOC107763514, LOC107782491, LOC107784355, LOC107808056, LOC107814863
Mixed, incl. LEAF RUST 10 DISEASE-RESISTANCE LOCUS RECEPTOR-LIKE PROTEIN KINASE-like 1.1/1.2/1.3/1.4/1.5, and Proline-rich receptor-like protein kinase PERK1-13-like: LOC107780213, LOC107785501, LOC107795377, LOC107828977, LOC107832029
Mixed, incl. Calcium-binding EGF-like domain, and Kinase associated domain 1 (KA1): LOC107762136, LOC107762344, LOC107771498, LOC107773630, LOC107776675, LOC107779692, LOC107788142, LOC107799979, LOC107803604, LOC107817248, LOC107829178
Mixed, incl. Growth factor receptor cysteine-rich domain superfamily, and Kinase associated domain 1 (KA1): LOC107762136, LOC107776675, LOC107779692, LOC107799979, LOC107817248
Mixed, incl. Response to cycloheximide, and Calcium-binding EGF domain: LOC107759299, LOC107762301, LOC107773844, LOC107777613, LOC107786384, LOC107789711, LOC107789829, LOC107791098, LOC107792034, LOC107792865, LOC107796112, LOC107797696, LOC107801475, LOC107803002, LOC107813196, LOC107814859, LOC107824052, LOC107826477, LOC107827237, LOC107827983, LOC107832823
Mixed, incl. Calcium-binding EGF domain, and Response to cycloheximide: LOC107759299, LOC107777613, LOC107786384, LOC107789711, LOC107789829, LOC107792034, LOC107797696, LOC107813196, LOC107824052, LOC107826477, LOC107827237
Mixed, incl. Calcium-binding EGF domain, and Response to cycloheximide: LOC107789711, LOC107797696, LOC107813196, LOC107826477, LOC107827237
Mixed, incl. Response to cycloheximide, and Tyrosine-protein kinase, catalytic domain: LOC107762301, LOC107773844, LOC107791098, LOC107792865, LOC107814859, LOC107827983
Mixed, incl. Receptor-like protein kinase FERONIA-like, and Legume lectin domain: LOC107761475, LOC107765212, LOC107770684, LOC107781599, LOC107791956
Mixed, incl. Phosphorylation of RNA polymerase II C-terminal domain, and Transmembrane receptor protein tyrosine kinase activity: LOC107765576, LOC107768431, LOC107770713, LOC107771306, LOC107772022, LOC107779231, LOC107781361, LOC107783842, LOC107785221, LOC107790533, LOC107795769, LOC107796583, LOC107802003, LOC107802098, LOC107803305, LOC107803910, LOC107804714, LOC107806396, LOC107808885, LOC107814263, LOC107817243, LOC107823603, LOC107825568, LOC107830853
Mixed, incl. Transmembrane receptor protein tyrosine kinase activity, and Phosphorylation of RNA polymerase II C-terminal domain: LOC107768431, LOC107770713, LOC107771306, LOC107772022, LOC107779231, LOC107781361, LOC107783842, LOC107790533, LOC107802003, LOC107803305, LOC107803910, LOC107804714, LOC107806396, LOC107808885, LOC107814263, LOC107817243, LOC107823603, LOC107825568
Mixed, incl. Transmembrane receptor protein tyrosine kinase activity, and Protein serine/threonine/tyrosine kinase activity: LOC107768431, LOC107770713, LOC107771306, LOC107781361, LOC107803305, LOC107804714, LOC107817243
Mixed, incl. Response to cycloheximide, and LEAF RUST 10 DISEASE-RESISTANCE LOCUS RECEPTOR-LIKE PROTEIN KINASE-like 1.1/1.2/1.3/1.4/1.5: LOC107772022, LOC107779231, LOC107802003, LOC107803910, LOC107806396, LOC107808885, LOC107823603
Mixed, incl. Calcium-dependent protein kinase activity, and LEAF RUST 10 DISEASE-RESISTANCE LOCUS RECEPTOR-LIKE PROTEIN KINASE-like 1.1/1.2/1.3/1.4/1.5: LOC107759626, LOC107762652, LOC107764010, LOC107768153, LOC107772725, LOC107773648, LOC107780903, LOC107781863, LOC107783351, LOC107787176, LOC107787687, LOC107790154, LOC107791391, LOC107793604, LOC107794130, LOC107796582, LOC107797106, LOC107798882, LOC107800051, LOC107800835, LOC107800879, LOC107801066, LOC107802022, LOC107802825, LOC107803718, LOC107805386, LOC107806577, LOC107806884, LOC107808969, LOC107818307, LOC107820467, LOC107821802
Mixed, incl. Malectin domain, and Protein serine/threonine/tyrosine kinase activity: LOC107759626, LOC107762652, LOC107764010, LOC107772725, LOC107773648, LOC107787176, LOC107794130, LOC107796582, LOC107797106, LOC107798882, LOC107800051, LOC107800835, LOC107801066, LOC107802022, LOC107802825, LOC107805386, LOC107806577, LOC107806884, LOC107808969
Mixed, incl. Malectin domain, and Legume lectin domain: LOC107762652, LOC107764010, LOC107773648, LOC107794130, LOC107796582, LOC107800051, LOC107802022, LOC107806577
Mixed, incl. PAN-like domain, and LEAF RUST 10 DISEASE-RESISTANCE LOCUS RECEPTOR-LIKE PROTEIN KINASE-like 1.1/1.2/1.3/1.4/1.5: LOC107759626, LOC107800835, LOC107801066, LOC107805386, LOC107808969
Mixed, incl. LEAF RUST 10 DISEASE-RESISTANCE LOCUS RECEPTOR-LIKE PROTEIN KINASE-like 1.1/1.2/1.3/1.4/1.5, and Calcium-dependent protein kinase activity: LOC107768153, LOC107780903, LOC107783351, LOC107787687, LOC107790154, LOC107791391, LOC107793604, LOC107803718, LOC107818307, LOC107820467, LOC107821802
LEAF RUST 10 DISEASE-RESISTANCE LOCUS RECEPTOR-LIKE PROTEIN KINASE-like 1.1/1.2/1.3/1.4/1.5, and Calcium-dependent protein kinase activity: LOC107780903, LOC107783351, LOC107793604, LOC107818307, LOC107821802
Mixed, incl. Receptor-like cytosolic serine/threonine-protein kinase RBK1/2/STUNTED, and Wall-associated receptor kinase C-terminal: LOC107772072, LOC107798108, LOC107813646, LOC107828357, LOC107828911, LOC107831288
